Organism: Triticum aestivum
Source: MapMan bin assignment (PLAZA 5.0)

Genes assigned to this bin (6):
LOC123043989, LOC123092746, LOC123180880, LOC123081796, LOC123118340, LOC123100075

MapMan bin: RNA biosynthesis > RNA polymerase II-dependent transcription > transcription initiation > TFIIf basal transcription factor heterodimer > subunit alpha
Identifier: 15.3.3.4.1
Parent bin: RNA biosynthesis > RNA polymerase II-dependent transcription > transcription initiation > TFIIf basal transcription factor heterodimer
